Phosphatidylethanolamine biosynthesis in Algoriphagus lacus

Class: Phospholipid metabolism. Proteins placed by automatic annotation (unreviewed entries).

Sub-pathway: phosphatidylethanolamine from CDP-diacylglycerol
Step 2 of 2: phosphatidylserine decarboxylase (EC 4.1.1.65). Genes: psd (D0X99_08140, A0A418PTB0)
  a 1,2-diacyl-sn-glycero-3-phospho-L-serine + H(+) = a 1,2-diacyl-sn-glycero-3-phosphoethanolamine + CO2 [RHEA:20828]
